A KEGG organism pathway
Organism: Ochotona princeps (American pika) (Eukaryotes > Animals > Mammals > Lagomorpha)
The steps and any description are KEGG's general ones. This genome's genes are matched to them by orthology.

Genes
ATP4A (101532969): potassium-transporting ATPase alpha chain 1 isoform X2 [K01542; EC 7.2.2.19]
ATP4B (101526616): potassium-transporting ATPase subunit beta [K01543; EC 7.2.2.19]
ATP6V1A (101517947): V-type proton ATPase catalytic subunit A [K02145; EC 7.1.2.2]
ATP6V0D1 (101522713): V-type proton ATPase subunit d 1 [K02146]
ATP6V1B2 (101526254): V-type proton ATPase subunit B, brain isoform [K02147]
ATP6V1B1 (101526960): V-type proton ATPase subunit B, kidney isoform [K02147]
ATP6V1C2 (101520647): V-type proton ATPase subunit C 2 isoform X2 [K02148]
ATP6V1C1 (101526790): V-type proton ATPase subunit C 1 isoform X2 [K02148]
ATP6V1D (101522950): V-type proton ATPase subunit D [K02149]
ATP6V1E2 (101520811): V-type proton ATPase subunit E 2 [K02150]
ATP6V1E1 (101530705): V-type proton ATPase subunit E 1 [K02150]
ATP6V1F (101529972): V-type proton ATPase subunit F [K02151]
ATP6V1G2 (101526448): V-type proton ATPase subunit G 2 isoform X1 [K02152]
ATP6V1G1 (101528503): V-type proton ATPase subunit G 1 isoform X1 [K02152]
ATP6V1G3 (101530906): V-type proton ATPase subunit G 3 [K02152]
101521931: V-type H+-transporting ATPase subunit e [K02153]
ATP6V0E2 (101522662): V-type H+-transporting ATPase subunit e [K02153]
ATP6V0E1 (101531187): V-type H+-transporting ATPase subunit e [K02153]
TCIRG1 (101516312): V-type proton ATPase 116 kDa subunit a3 [K02154]
ATP6V0A2 (101517850): V-type proton ATPase 116 kDa subunit a2 [K02154]
ATP6V0A1 (101529257): V-type proton ATPase 116 kDa subunit a1 isoform X4 [K02154]
ATP6V0A4 (101530227): V-type proton ATPase 116 kDa subunit a isoform X1 [K02154]
ATP6V0C (101533257): V-type H+-transporting ATPase 16kDa proteolipid subunit [K02155]
SLC4A1 (101521519): band 3 anion transport protein [K06573]
SLC12A7 (101530896): solute carrier family 12 (potassium/chloride transporter), member 7 [K13627]
CA2 (101517573): carbonic anhydrase 2 isoform X1 [K18245; EC 4.2.1.1]

This pathway is Collecting duct acid secretion - Ochotona princeps (American pika).
KEGG pathway opi04966
Class: Organismal Systems > Excretory system
